Organism: Acer truncatum
Source: MapMan bin assignment (PLAZA 5.0)

Genes assigned to this bin (4):
Atru.chr13.1312, Atru.chr13.1311, Atru.chr13.1355, Atru.chr13.2600

MapMan bin: Vesicle trafficking > post-Golgi trafficking > vesicle tethering > RAB5-RAB7-dependent pathway > RAB5 nucleotide exchange factor (VPS9)
Identifier: 22.3.4.5.2
Parent bin: Vesicle trafficking > post-Golgi trafficking > vesicle tethering > RAB5-RAB7-dependent pathway
